Organism: Halomonas huangheensis. Proteins placed by automatic annotation (unreviewed entries).

Sub-pathway: 7,8-diaminononanoate from 8-amino-7-oxononanoate (SAM route)
Step 1 of 1: adenosylmethionine--8-amino-7-oxononanoate transaminase (EC 2.6.1.62). Genes: bioA (BJB45_05910, W1N670)
  (8S)-8-amino-7-oxononanoate + S-adenosyl-L-methionine = S-adenosyl-4-methylsulfanyl-2-oxobutanoate + (7R,8S)-7,8-diammoniononanoate [RHEA:16861]

Sub-pathway: biotin from 7,8-diaminononanoate
Step 1 of 2: dethiobiotin synthase (EC 6.3.3.3). Genes: bioD (BJB45_17955, W1NDB2)
  (7R,8S)-7,8-diammoniononanoate + CO2 + ATP = (4R,5S)-dethiobiotin + ADP + phosphate + 3 H(+) [RHEA:15805]
Step 2 of 2: biotin synthase (EC 2.8.1.6). Genes: bioB (BJB45_17975, W1NC98)
  (4R,5S)-dethiobiotin + (sulfur carrier)-SH + 2 reduced [2Fe-2S]-[ferredoxin] + 2 S-adenosyl-L-methionine = (sulfur carrier)-H + biotin + 2 5'-deoxyadenosine + 2 L-methionine + 2 oxidized [2Fe-2S]-[ferredoxin] [RHEA:22060]

Not placed at a step:
Member: malonyl-[acyl-carrier protein] O-methyltransferase (EC 2.1.1.197). Genes: bioC (BJB45_17960, W1ND16)
  malonyl-[ACP] + S-adenosyl-L-methionine = malonyl-[ACP] methyl ester + S-adenosyl-L-homocysteine [RHEA:17105]
Member: 8-amino-7-oxononanoate synthase (EC 2.3.1.47). Genes: bioF (BJB45_17970, W1NCF1)
  6-carboxyhexanoyl-[ACP] + L-alanine + H(+) = (8S)-8-amino-7-oxononanoate + holo-[ACP] + CO2 [RHEA:42288]

Pathway: biotin biosynthesis (cofactor biosynthesis) in Halomonas huangheensis.
